GMP biosynthesis in Botrytis porri

Class: Purine metabolism. Proteins placed by automatic annotation (unreviewed entries).

Sub-pathway: GMP from XMP (L-Gln route)
Step 1 of 1: GMP synthase (glutamine-hydrolyzing) (EC 6.3.5.2). Genes: BPOR_0084g00220 (A0A4Z1KZN3)
  XMP + L-glutamine + ATP + H2O = GMP + L-glutamate + AMP + diphosphate + 2 H(+) [RHEA:11680]
